Glycolysis in Eubacterium pyruvativorans

Class: Carbohydrate degradation. Proteins placed by automatic annotation (unreviewed entries).

Sub-pathway: D-glyceraldehyde 3-phosphate and glycerone phosphate from D-glucose
Step 2 of 4: glucose-6-phosphate isomerase (EC 5.3.1.9). Genes: pgi (SAMN05216508_10946, A0A1I7GU41)
  alpha-D-glucose 6-phosphate = beta-D-fructose 6-phosphate [RHEA:11816]
Step 3 of 4: 6-phosphofructokinase (EC 2.7.1.11). Genes: pfkA (SAMN05216508_1067, A0A1I7GCI2)
  beta-D-fructose 6-phosphate + ATP = beta-D-fructose 1,6-bisphosphate + ADP + H(+) [RHEA:16109]

Sub-pathway: pyruvate from D-glyceraldehyde 3-phosphate
Step 2 of 5: phosphoglycerate kinase (EC 2.7.2.3); triose-phosphate isomerase (EC 5.3.1.1). Genes: tpiA (SAMN05216508_101164, A0A1I7F0H0)
  (2R)-3-phosphoglycerate + ATP = (2R)-3-phospho-glyceroyl phosphate + ADP [RHEA:14801]
  D-glyceraldehyde 3-phosphate = dihydroxyacetone phosphate [RHEA:18585]
Step 3 of 5: phosphoglycerate mutase (2,3-diphosphoglycerate-dependent) (EC 5.4.2.11); phosphoglycerate mutase (2,3-diphosphoglycerate-independent) (EC 5.4.2.12). Genes: gpmI (SAMN05216508_10624, A0A1I7GCX4)
  (2R)-2-phosphoglycerate = (2R)-3-phosphoglycerate [RHEA:15901]
Step 4 of 5: phosphopyruvate hydratase (EC 4.2.1.11). Genes: eno (SAMN05216508_104104, A0A1I7G239)
  (2R)-2-phosphoglycerate = phosphoenolpyruvate + H2O [RHEA:10164]
Step 5 of 5: pyruvate kinase (EC 2.7.1.40). Genes: SAMN05216508_11248 (A0A1I7H5W7)
  pyruvate + ATP = phosphoenolpyruvate + ADP + H(+) [RHEA:18157]
